Carbohydrate-active enzymes of one genome, by CAZy family (locus or protein name [GenBank protein]).
Glycoside Hydrolases (GH) in 24 proteins; GlycosylTransferases (GT) in 27 proteins; Carbohydrate-Binding Modules (CBM) in 7 proteins

GH2 (2): ABR331_03860 (UidA) [XBX94115.1]; ABR331_01725 [XBX93756.1]
GH8 (2): ABR331_11215 [XBX94495.1]; ABR331_11110 [XBX94514.1]
GH13 (2): ABR331_10075 [XBX93292.1]; ABR331_01025 (GtfA) [XBX93627.1]
GH25+CBM50+CBM50+CBM50 (1): ABR331_09685 [XBX93227.1]
GH28 (1): ABR331_03850 [XBX94114.1]
GH30 (1): ABR331_03865 [XBX94116.1]
GH31 (1): ABR331_03835 [XBX94111.1]
GH32 (1): ABR331_05020 [XBX94323.1]
GH36 (2): ABR331_03645 [XBX94081.1]; ABR331_03540 [XBX94065.1]
GH42 (1): ABR331_07695 [XBX92872.1]
GH43 (2): ABR331_05140 [XBX94345.1]; ABR331_05155 [XBX94348.1]
GH65 (1): ABR331_03070 [XBX93974.1]
GH73 (4): ABR331_06460 [XBX92649.1]; ABR331_04905 [XBX94301.1]; ABR331_05950 [XBX92576.1]; ABR331_05585 [XBX92511.1]
GH73+CBM50+CBM50+CBM50+CBM50+CBM50 (1): ABR331_03385 [XBX94034.1]
GHnc (1): ABR331_09740 [XBX93238.1]
GHnc+CBM50 (1): ABR331_11125 [XBX94517.1]
GT2 (10): ABR331_02695 [XBX93912.1]; ABR331_02640 [XBX93905.1]; ABR331_06045 [XBX92591.1]; ABR331_07435 (fragment) [XBX92830.1]; ABR331_02675 [XBX93908.1]; ABR331_11105 [XBX94518.1]; ABR331_11210 [XBX94519.1]; ABR331_02635 [XBX93904.1]; ABR331_05990 [XBX92582.1]; ABR331_06035 [XBX92589.1]
GT4 (7): ABR331_06155 [XBX92610.1]; ABR331_02680 [XBX93909.1]; ABR331_02935 [XBX93950.1]; ABR331_06160 [XBX92611.1]; ABR331_02930 (Asp1) [XBX93949.1]; ABR331_05940 [XBX92574.1]; ABR331_02690 [XBX93911.1]
GT28 (1): ABR331_10825 (MurG) [XBX93428.1]
GT51 (2): ABR331_07370 [XBX92820.1]; ABR331_06535 [XBX92663.1]
GT111 (2): ABR331_05910 [XBX92568.1]; ABR331_05900 [XBX92566.1]
GT113 (1): ABR331_05920 [XBX92570.1]
GT119 (2): ABR331_00455 [XBX93534.1]; ABR331_10680 [XBX93401.1]
GT125 (1): ABR331_05915 [XBX92569.1]
GTnc (1): ABR331_05925 [XBX92571.1]
CBM50 (4): ABR331_00345 [XBX93512.1]; ABR331_00850 [XBX93599.1]; ABR331_06310 [XBX92623.1]; ABR331_00090 [XBX93462.1]

The entry described above is Limosilactobacillus fermentum TCI757.